Pathway: Nucleotide excision repair - Aggregatibacter aphrophilus W10433
KEGG pathway aaz03420
Organism: Aggregatibacter aphrophilus W10433 (Prokaryotes > Bacteria > other Gammaproteobacteria > Aggregatibacter)
Genes are placed on KEGG's reference pathway by orthology. The organism may not use every step.
Class: Genetic Information Processing > Replication and repair

[Genes]
  ADJ80_05445: transcription-repair coupling factor [K03723; EC 5.6.2.4]
  ADJ80_03635: excinuclease ABC subunit A [K03701]
  ADJ80_09990: excinuclease ABC subunit B [K03702]
  uvrC (ADJ80_08855): excinuclease ABC subunit C [K03703]
  uvrD (ADJ80_09355): DNA-dependent helicase II [K03657; EC 5.6.2.4]
  ADJ80_02145: DNA polymerase I [K02335; EC 2.7.7.7]
  ligA (ADJ80_04320): aromatic ring-opening dioxygenase LigA [K01972; EC 6.5.1.2]
